Organism: Homo sapiens

Components:
1. KIR2DL1 (Killer cell immunoglobulin-like receptor 2DL1, UniProt P43626)
2. KIR2DL2 (Killer cell immunoglobulin-like receptor 2DL2, UniProt P43627)
3. KIR3DL1 (Killer cell immunoglobulin-like receptor 3DL1, UniProt P43629)
4. FAM114A1 (Protein NOXP20, UniProt Q8IWE2)

hu.MAP: huMAP3_10173.1
Evidence: machine learning method evidence used in automatic assertion (ECO:0008004)

Complex: Predicted complex FAM114A1-KIR2DL1-KIR2DL2-KIR3DL1
Complex Portal accession: CPX-13917